A KEGG organism pathway
Organism: Glycocaulis abyssi (Prokaryotes > Bacteria > Alphaproteobacteria > Glycocaulis)
Genes are placed on KEGG's reference pathway by orthology. The organism may not use every step.
Only part of this genome's gene assignments is listed here.

Reactions:
Succinate + Quinone => Fumarate + Hydroquinone. Quinone + Succinate <=> Hydroquinone + Fumarate (R02164, EC 1.3.5.1). Catalysed by succinate dehydrogenase flavoprotein subunit: sdhA (AB6B38_08790); succinate dehydrogenase cytochrome b subunit: sdhC (AB6B38_08800); succinate dehydrogenase membrane anchor subunit: sdhD (AB6B38_08795).
Ubiquinone + NADH + H+ => Ubiquinol + NAD+. Ubiquinone + NADH + H+ + 4 H+ <=> Ubiquinol + NAD+ + 4 H+ (R11945, EC 7.1.1.2). Catalysed by NADH-quinone oxidoreductase subunit E: nuoE (AB6B38_03445); NADH-quinone oxidoreductase subunit F: nuoF (AB6B38_03450); NADH-quinone oxidoreductase subunit G: nuoG (AB6B38_03460); NADH-quinone oxidoreductase subunit H: nuoH (AB6B38_03465); NADH-quinone oxidoreductase subunit I: nuoI (AB6B38_03470); NADH-quinone oxidoreductase subunit K: nuoK (AB6B38_03480); NADH-quinone oxidoreductase subunit L: nuoL (AB6B38_03485); NADH-quinone oxidoreductase subunit M: AB6B38_03490; NADH-quinone oxidoreductase subunit N: nuoN (AB6B38_03495).

Other genes on the map:
petA (AB6B38_13390): ubiquinol-cytochrome c reductase iron-sulfur subunit [K00411; EC 7.1.1.8]
cydX (AB6B38_13725): cytochrome bd-I ubiquinol oxidase subunit X [K00424; EC 7.1.1.7]
cydB (AB6B38_13720): cytochrome bd ubiquinol oxidase subunit II [K00426; EC 7.1.1.7]
ppa (AB6B38_03280): inorganic pyrophosphatase [K01507; EC 3.6.1.1]
AB6B38_02480: F0F1 ATP synthase subunit A [K02108]
atpA (AB6B38_12170): F-type H+/Na+-transporting ATPase subunit alpha [K02111; EC 7.1.2.2, 7.2.2.1]
atpD (AB6B38_12180): F-type H+/Na+-transporting ATPase subunit beta [K02112; EC 7.1.2.2, 7.2.2.1]
AB6B38_12190: F0F1 ATP synthase subunit epsilon [K02114]
AB6B38_03330: COX15/CtaA family protein [K02259; EC 1.17.99.9]
ctaD (AB6B38_01805): cytochrome c oxidase subunit I [K02274; EC 7.1.1.9]
coxB (AB6B38_01800): cytochrome c oxidase subunit II [K02275; EC 7.1.1.9]
coxB (AB6B38_09660): cytochrome aa3-600 menaquinol oxidase subunit II [K02826; EC 7.1.1.5]
AB6B38_06030: cytochrome c family protein [K08738]
ctaD (AB6B38_09655): cytochrome c oxidase subunit I+III [K15408; EC 7.1.1.9]

The pathway described above: Oxidative phosphorylation - Glycocaulis abyssi
KEGG pathway gaby00190
Class: Metabolism > Energy metabolism

Modules complete in this genome:
NADH:quinone oxidoreductase, prokaryotes (M00144)
Succinate dehydrogenase, prokaryotes (M00149)
Cytochrome bc1 complex respiratory unit (M00151)
Cytochrome c oxidase, prokaryotes (M00155)
F-type ATPase, prokaryotes and chloroplasts (M00157)
